Pcolce
Organism: Rattus norvegicus (translated from human by orthology)
Evidence: text mining, prediction, high-throughput screens or automatic expansion of pathway diagrams; not curated as such by hand
Identifier: Q5RJN2

Text-mined or predicted regulation:
1. Transcription factors without a cited paper, each regulates transcription of Pcolce: E2f2 [RegNetwork, TRED, DoRothEA confidence D]; Egr1, Esr1, Hnf4a, Tfap2c, Zfp263 [PAZAR, DoRothEA confidence D]; Ep300, Gata2, Jund [ENCODE-distal]; Rara [ReMap, DoRothEA confidence D]